Acarbose and validamycin biosynthesis - Tatumella ptyseos
KEGG pathway tpty00525
Organism: Tatumella ptyseos (Prokaryotes > Bacteria > Enterobacteria > Tatumella)
Projected from a reference pathway through KEGG orthologs, so not all of it need apply to this organism.
Class: Metabolism > Biosynthesis of other secondary metabolites

Reactions:
- D-Glucose 1-phosphate => dTDP-glucose. dTTP + D-Glucose 1-phosphate <=> Diphosphate + dTDP-glucose (R02328, EC 2.7.7.24). Catalysed by glucose-1-phosphate thymidylyltransferase: rmlA2 (NCTC11468_00803).
- dTDP-glucose => dTDP-4-oxo-6-deoxy-D-glucose. dTDP-glucose <=> dTDP-4-oxo-6-deoxy-D-glucose + H2O (R06513, EC 4.2.1.46). Catalysed by dTDP-glucose 4,6-dehydratase: rffG (NCTC11468_00802).

Compounds on the reference map, across all species:
D-Glucose 1-phosphate; dTDP-glucose; dTDP-4-amino-4,6-dideoxy-D-glucose; Acarbose; dTDP-4-oxo-6-deoxy-D-glucose; Validamycin A; 2-epi-5-epi-Valiolone; 2-epi-5-epi-Valiolone 7-phosphate; 5-epi-Valiolone 7-phosphate; 5-epi-Valiolone; 2-Keto-5-epi-valiolone; Valienone; Valienone 7-phosphate; Salbostatin; Cetoniacytone A; Validoxylamine A; alpha-D-Sedoheptulopyranose 7-phosphate; Acarbose 7IV-phosphate; 5-epi-Valiolol 7-phosphate; 1-epi-Valienol 7-phosphate; 1,7-Diphospho-1-epi-valienol; NDP-1-epi-valienol 7-phosphate; dTDP-acarviose-7-phosphate; 1-epi-Valienol 1-phosphate; NDP-1-epi-valienol; Salbostatin 6'-phosphate; Validamine 7-phosphate; Validone 7-phosphate; Validoxylamine A 7'-phosphate; 2-Amino-5-epi-valiolone; 2-Aminovalienone; Cetoniacytone B; Validamycin B; Valienol 1-phosphate; GDP-valienol; Valienol 7-phosphate

Related pathways:
- Pentose phosphate pathway; Amino sugar and nucleotide sugar metabolism
